Pantothenate and coenzyme A biosynthesis III

Organism: Leersia perrieri
Source: Plant Reactome R-LPE-1119394

Inferred computationally, by protein orthology, from the curated rice pathway; names of forms and residue numbers follow that pathway's proteins.

Part of: Cofactor biosyntheses

Steps in order:

Step 1: pantoyl lactone+beta-alanine->pantothenate
Equation: pantoyl lactone + b-Ala -> PanK
Takes place in: cytosol
Catalyst: LPERR03G35140, pantoate-beta-alanine ligase activity (EC 6.3.2.1)
Where:
  pantoyl lactone = (R)-pantolactone
  b-Ala = beta-alanine zwitterion
  PanK = (R)-pantothenate
Leads to: step 2

Step 2: Pantothenate kinase
Equation: PanK + ATP -> ADP + PPanK
Takes place in: cytosol
Catalyst: Pantothenate kinase.
Where:
  PPanK = (R)-4'-phosphonatopantothenate(3-)
  Pantothenate kinase. = any of LPERR06G11270, LPERR09G13450, LPERR09G11850, LPERR08G18210
Follows, from another pathway: Pantoate--beta-alanine ligase (in Pantothenate biosynthesis I)

Genes (5): LPERR03G35140, LPERR06G11270, LPERR08G18210, LPERR09G11850, LPERR09G13450